Organism: Equus caballus

Ligands in cell-cell communication lists:
- CCL19: listed by ConnectomeDB2025; inferred from the human pair; PMID 23341447, 32480426
- CCL2 (C-C motif chemokine 2): listed by ConnectomeDB2025; inferred from the human pair; PMID 10734104
- CCL20: listed by ConnectomeDB2025; inferred from the human pair; PMID 32480426, 32533638
- CCL22: listed by ConnectomeDB2025; inferred from the human pair; PMID 32480426
- CCL25: listed by ConnectomeDB2025; inferred from the human pair; PMID 23341447, 32480426
- CCL8: listed by ConnectomeDB2025; inferred from the human pair; PMID 10734104
- LOC100063059: listed by ConnectomeDB2025; inferred from the human pair; PMID 23341447, 32480426

Receptor: ACKR4